Organism: Bacillus subtilis 168
Source: BsubCyc 2.6
This pathway was predicted computationally in this organism.

Reactions in order:
1. L-serine + tetrahydrofolate <=> 5,10-methylenetetrahydrofolate + glycine + H2O (EC 2.1.2.1)
   enzyme: serine hydroxymethyltransferase, encoded by glyA (BSU36900)
2. ATP + formate + tetrahydrofolate => ADP + phosphate + 10-formyl-tetrahydrofolate (EC 6.3.4.3)
   no enzyme is linked to this step in the database
3. an N10-formyltetrahydrofolate + L-glutamate + ATP => an N10-formyltetrahydrofolate + ADP + phosphate (EC 6.3.2.17)
   enzyme: folyl-polyglutamate synthase, encoded by folC (BSU28080)
4. a 5,10-methylenetetrahydrofolate + L-glutamate + ATP => a 5,10-methylenetetrahydrofolate + ADP + phosphate (EC 6.3.2.17)
   enzyme: folyl-polyglutamate synthase, encoded by folC (BSU28080)
   follows step 1
5. a tetrahydrofolate + L-glutamate + ATP => a tetrahydrofolate + ADP + phosphate (EC 6.3.2.17)
   enzyme: folyl-polyglutamate synthase, encoded by folC (BSU28080)

Genes (2): glyA, folC

This is the pathway folate polyglutamylation

Identifier: PWY-2161
Pathway class: Folate Biosynthesis
Linked pathways: tetrahydrofolate -> superpathway of tetrahydrofolate biosynthesis and salvage
Evidence: computational
